Protein homeostasis > ubiquitin-proteasome system > ubiquitin-fold protein conjugation > Cullin-based ubiquitylation complexes > CUL3-BTB E3 ubiquitin ligase complexes > BTB/POZ substrate adaptor activities
Ananas comosus, MapMan bin assignment (PLAZA 5.0)

Identifier: 19.2.2.8.2.2
Parent bin: Protein homeostasis > ubiquitin-proteasome system > ubiquitin-fold protein conjugation > Cullin-based ubiquitylation complexes > CUL3-BTB E3 ubiquitin ligase complexes
Child terms with annotated genes: Protein homeostasis > ubiquitin-proteasome system > ubiquitin-fold protein conjugation > Cullin-based ubiquitylation complexes > CUL3-BTB E3 ubiquitin ligase complexes > BTB/POZ substrate adaptor activities > substate adaptor (NPH3) (1); Protein homeostasis > ubiquitin-proteasome system > ubiquitin-fold protein conjugation > Cullin-based ubiquitylation complexes > CUL3-BTB E3 ubiquitin ligase complexes > BTB/POZ substrate adaptor activities > substrate adaptor (SETH6) (1); Protein homeostasis > ubiquitin-proteasome system > ubiquitin-fold protein conjugation > Cullin-based ubiquitylation complexes > CUL3-BTB E3 ubiquitin ligase complexes > BTB/POZ substrate adaptor activities > substate adaptor (LRB) (3); Protein homeostasis > ubiquitin-proteasome system > ubiquitin-fold protein conjugation > Cullin-based ubiquitylation complexes > CUL3-BTB E3 ubiquitin ligase complexes > BTB/POZ substrate adaptor activities > substate adaptor (BT) (6); Protein homeostasis > ubiquitin-proteasome system > ubiquitin-fold protein conjugation > Cullin-based ubiquitylation complexes > CUL3-BTB E3 ubiquitin ligase complexes > BTB/POZ substrate adaptor activities > substate adaptor (BPH1) (3); Protein homeostasis > ubiquitin-proteasome system > ubiquitin-fold protein conjugation > Cullin-based ubiquitylation complexes > CUL3-BTB E3 ubiquitin ligase complexes > BTB/POZ substrate adaptor activities > substrate adaptor (BPM) (10); Protein homeostasis > ubiquitin-proteasome system > ubiquitin-fold protein conjugation > Cullin-based ubiquitylation complexes > CUL3-BTB E3 ubiquitin ligase complexes > BTB/POZ substrate adaptor activities > substrate adaptor (AHT) (2); Protein homeostasis > ubiquitin-proteasome system > ubiquitin-fold protein conjugation > Cullin-based ubiquitylation complexes > CUL3-BTB E3 ubiquitin ligase complexes > BTB/POZ substrate adaptor activities > substrate adaptor (NPY) (3)

Protein homeostasis > ubiquitin-proteasome system > ubiquitin-fold protein conjugation > Cullin-based ubiquitylation complexes > CUL3-BTB E3 ubiquitin ligase complexes > BTB/POZ substrate adaptor activities > substate adaptor (NPH3) (1):
Aco014748

Protein homeostasis > ubiquitin-proteasome system > ubiquitin-fold protein conjugation > Cullin-based ubiquitylation complexes > CUL3-BTB E3 ubiquitin ligase complexes > BTB/POZ substrate adaptor activities > substrate adaptor (SETH6) (1):
LOC109723898

Protein homeostasis > ubiquitin-proteasome system > ubiquitin-fold protein conjugation > Cullin-based ubiquitylation complexes > CUL3-BTB E3 ubiquitin ligase complexes > BTB/POZ substrate adaptor activities > substate adaptor (LRB) (3):
LOC109716343 LOC109709776 Aco006802

Protein homeostasis > ubiquitin-proteasome system > ubiquitin-fold protein conjugation > Cullin-based ubiquitylation complexes > CUL3-BTB E3 ubiquitin ligase complexes > BTB/POZ substrate adaptor activities > substate adaptor (BT) (6):
Aco017312, Aco024209, LOC109707384, LOC109718735, LOC109722686, LOC109726114

Protein homeostasis > ubiquitin-proteasome system > ubiquitin-fold protein conjugation > Cullin-based ubiquitylation complexes > CUL3-BTB E3 ubiquitin ligase complexes > BTB/POZ substrate adaptor activities > substate adaptor (BPH1) (3):
Aco030820, Aco002006, Aco010340

Protein homeostasis > ubiquitin-proteasome system > ubiquitin-fold protein conjugation > Cullin-based ubiquitylation complexes > CUL3-BTB E3 ubiquitin ligase complexes > BTB/POZ substrate adaptor activities > substrate adaptor (BPM) (10):
Aco014161, Aco020498, Aco020919, Aco026181, Aco029986, LOC109706722, LOC109706732, LOC109712936, LOC109718936, LOC109727492

Protein homeostasis > ubiquitin-proteasome system > ubiquitin-fold protein conjugation > Cullin-based ubiquitylation complexes > CUL3-BTB E3 ubiquitin ligase complexes > BTB/POZ substrate adaptor activities > substrate adaptor (AHT) (2):
Aco017702 Aco000863

Protein homeostasis > ubiquitin-proteasome system > ubiquitin-fold protein conjugation > Cullin-based ubiquitylation complexes > CUL3-BTB E3 ubiquitin ligase complexes > BTB/POZ substrate adaptor activities > substrate adaptor (NPY) (3):
LOC109706741, LOC109713095, LOC109721811
